Organism: Helianthus annuus
Source: MapMan bin assignment (PLAZA 5.0)

Protein complex (18):
HanXRQChr10g0297811, HanXRQChr07g0199591, HanXRQChr17g0545951, HanXRQChr17g0544801, HanXRQChr10g0305051, HanXRQChr05g0157061, HanXRQChr03g0075151, HanXRQChr10g0298491, HanXRQChr09g0262571, HanXRQChr08g0236781, HanXRQChr13g0410101, HanXRQChr10g0316001, HanXRQChr09g0273111, HanXRQChr15g0473131, HanXRQChr05g0155061, HanXRQChr17g0558141, HanXRQChr16g0515791, HanXRQChr03g0080891

Protein (2):
HanXRQChr02g0055721, HanXRQChr01g0018391

Factor (20):
HanXRQChr01g0015511 HanXRQChr03g0087331 HanXRQChr04g0118981 HanXRQChr04g0125881 HanXRQChr05g0147221 HanXRQChr05g0162221 HanXRQChr06g0167191 HanXRQChr06g0168301 HanXRQChr10g0282391 HanXRQChr10g0309571 HanXRQChr10g0314911 HanXRQChr12g0354461 HanXRQChr12g0359181 HanXRQChr12g0383271 HanXRQChr13g0407221 HanXRQChr13g0417171 HanXRQChr14g0446921 HanXRQChr15g0466831 HanXRQChr16g0521051 HanXRQChr17g0539521

MapMan bin: Multi-process regulation > SnRK1-kinase regulatory system
Identifier: 27.3
Parent bin: Multi-process regulation
Child terms with annotated genes: Multi-process regulation > SnRK1-kinase regulatory system > SnRK1 protein kinase complex (18); Multi-process regulation > SnRK1-kinase regulatory system > SnRK1-activating protein kinase (GRIK) (2); Multi-process regulation > SnRK1-kinase regulatory system > SnRK1-interacting factor (FLZ) (20)
